Protein homeostasis > ubiquitin-proteasome system > ubiquitin-fold protein conjugation > Cullin-based ubiquitylation complexes > CUL3-BTB E3 ubiquitin ligase complexes > BTB/POZ substrate adaptor activities > substrate adaptor (SETH6)
Allium sativum, MapMan bin assignment (PLAZA 5.0)

Identifier: 19.2.2.8.2.2.11
Parent bin: Protein homeostasis > ubiquitin-proteasome system > ubiquitin-fold protein conjugation > Cullin-based ubiquitylation complexes > CUL3-BTB E3 ubiquitin ligase complexes > BTB/POZ substrate adaptor activities

Genes assigned to this bin (1):
- Asa1G03674
